Lipoprotein biosynthesis (diacylglyceryl transfer) in Corynebacterium marinum DSM 44953

Class: Protein modification. Proteins placed by automatic annotation (unreviewed entries).

Member: phosphatidylglycerol--prolipoprotein diacylglyceryl transferase (EC 2.5.1.145). Genes: lgt (B840_08050, A0A0B6TMP1)
  L-cysteinyl-[prolipoprotein] + a 1,2-diacyl-sn-glycero-3-phospho-(1'-sn-glycerol) = an S-1,2-diacyl-sn-glyceryl-L-cysteinyl-[prolipoprotein] + sn-glycerol 1-phosphate + H(+) [RHEA:56712]
